L-methionine biosynthesis via salvage pathway in Methanolobus tindarius DSM 2278

Class: Amino-acid biosynthesis. Proteins placed by automatic annotation (unreviewed entries).

Sub-pathway: S-methyl-5-thio-alpha-D-ribose 1-phosphate from S-methyl-5'-thioadenosine (phosphorylase route)
Step 1 of 1: S-methyl-5'-thioadenosine phosphorylase (EC 2.4.2.28). Genes: mtnP (MettiDRAFT_1850, W9DY93)
  S-methyl-5'-thioadenosine + phosphate = 5-(methylsulfanyl)-alpha-D-ribose 1-phosphate + adenine [RHEA:11852]
